A KEGG organism pathway
Organism: Thermotomaculum hydrothermale (Prokaryotes > Bacteria > Acidobacteriota > Thermotomaculum)
Projected from a reference pathway through KEGG orthologs, so not all of it need apply to this organism.

Reactions
L-Selenocysteine => L-Alanine + Hydrogen selenide. L-Selenocysteine + Reduced acceptor <=> Hydrogen selenide + L-Alanine + Acceptor (R03599, EC 4.4.1.16). Catalysed by cysteine desulfurase / selenocysteine lyase: sufS (TTHT_2211).
Hydrogen selenide => Selenophosphoric acid. ATP + Hydrogen selenide + H2O <=> AMP + Selenophosphoric acid + Orthophosphate (R03595, EC 2.7.9.3). Catalysed by selenide, water dikinase: selD (TTHT_0866).
L-Seryl-tRNA(Sec) + Selenophosphoric acid => L-Selenocysteinyl-tRNA(Sec). L-Seryl-tRNA(Sec) + Selenophosphoric acid <=> L-Selenocysteinyl-tRNA(Sec) + Orthophosphate (R08219, EC 2.9.1.1). Catalysed by L-seryl-tRNA(Ser) seleniumtransferase: selA (TTHT_0598).
Selenate => Adenylyl selenate. ATP + Selenate <=> Diphosphate + Adenylyl selenate (R04929, EC 2.7.7.4). Catalysed by sulfate adenylyltransferase subunit 1: cysN (TTHT_1956); sulfate adenylyltransferase subunit 2: cysD (TTHT_1959).
Selenohomocysteine => L-Selenomethionine. Selenohomocysteine + 5-Methyltetrahydropteroyltri-L-glutamate <=> L-Selenomethionine + Tetrahydropteroyltri-L-glutamate (R09365, EC 2.1.1.13). Catalysed by 5-methyltetrahydrofolate--homocysteine methyltransferase: metH (TTHT_0779).
L-Selenomethionine => Methaneselenol. L-Selenomethionine + H2O <=> Methaneselenol + Ammonia + 2-Oxobutanoate (R04770, EC 4.4.1.11). Catalysed by methionine-gamma-lyase: TTHT_2086.
L-Selenomethionine => Selenomethionyl-tRNA(Met). ATP + L-Selenomethionine + tRNA(Met) <=> AMP + Diphosphate + Selenomethionyl-tRNA(Met) (R04773, EC 6.1.1.10). Catalysed by methionyl-tRNA synthetase: metG (TTHT_0517).
Selenite => Hydrogen selenide. Hydrogen selenide + 3 NADP+ + 3 H2O <=> Selenite + 3 NADPH + 5 H+ (R03596, EC 1.8.1.9). Catalysed by thioredoxin reductase (NADPH): trxB (TTHT_0789).
Methylselenic acid => Methaneselenol. 2 NADPH + 2 H+ + Methylselenic acid <=> 2 NADP+ + 2 H2O + Methaneselenol (R09372, EC 1.8.1.9). Catalysed by thioredoxin reductase (NADPH): trxB.

The pathway described above: Selenocompound metabolism - Thermotomaculum hydrothermale
KEGG pathway thyd00450
Class: Metabolism > Metabolism of other amino acids
